# Benzoate degradation - Selenomonas sputigena
KEGG pathway ssg00362
Organism: Selenomonas sputigena (Prokaryotes > Bacteria > other Bacillota > Selenomonas)
Derived from the reference map by orthology, which does not show that the pathway is active here.
Class: Metabolism > Xenobiotics biodegradation and metabolism

Reactions
- 4-Hydroxy-2-oxopentanoate => Acetaldehyde + Pyruvate. Acetaldehyde + Pyruvate <=> 4-Hydroxy-2-oxopentanoate (R00750, EC 4.1.3.39). Catalysed by 4-hydroxy 2-oxovalerate aldolase: Selsp_0535.
- Glutaconyl-1-CoA => Crotonoyl-CoA. Glutaconyl-1-CoA <=> Crotonoyl-CoA + CO2 (R03028, EC 1.3.8.6, 7.2.4.5). Catalysed by carboxybiotin decarboxylase: Selsp_1604; glutaconyl-CoA/methylmalonyl-CoA decarboxylase subunit gamma: Selsp_0508; glutaconyl-CoA/methylmalonyl-CoA decarboxylase subunit delta: Selsp_1605.
